Organism: Glycine max
Source: MapMan bin assignment (PLAZA 5.0)

Genes assigned to this bin (2):
- LOC100781652 (N-alpha-acetyltransferase 35, NatC auxiliary subunit)
- LOC100815769 (N-alpha-acetyltransferase 35, NatC auxiliary subunit)

MapMan bin: Protein modification > acetylation > NatC N-terminal acetylase complex > auxiliary component NAA35
Identifier: 18.2.3.2
Parent bin: Protein modification > acetylation > NatC N-terminal acetylase complex
